EMBL GEMs Streptococcus macacae NCTC 11558: Membrane Lipid Metabolism
Organism: Streptococcus macacae NCTC 11558
8 reactions and 11 genes.
The model file names no subsystems; reactions are grouped by the subsystem or pathway that their identifiers have in BiGG, VMH, KEGG or MetaCyc, so a group may be only a fragment of its pathway.

- 2 Acetyl-CoA <=> Acetoacetyl-CoA + CoA in the cytosol. Acetyl-CoA C-acetyltransferase (EC 2.3.1.9), encoded by WP_003082100.1.
- Acetyl-CoA + ATP + Bicarbonate => ADP + H+ + Malonyl-CoA + Phosphate in the cytosol. Acetyl-CoA carboxylase (EC 6.4.1.2), encoded by WP_003078639.1 and WP_003078773.1 and WP_003081336.1 and WP_003081825.1.
- Acyl carrier protein + Malonyl-CoA <=> CoA + Malonyl-[acyl-carrier protein] in the cytosol. Malonyl-CoA-ACP transacylase (EC 2.3.1.86), encoded by WP_003078848.1 and WP_003080429.1.
- Acetyl-ACP + H+ + Malonyl-[acyl-carrier protein] => Acyl carrier protein + Acetoacetyl-ACP + CO2 in the cytosol. Beta-ketoacyl-ACP synthase (EC 2.3.1.86), encoded by WP_003079910.1 or WP_003081397.1.
- Acyl carrier protein + Acetyl-CoA <=> Acetyl-ACP + CoA in the cytosol. Acetyl-CoA ACP transacylase (EC 2.3.1.86), encoded by WP_003081397.1 or (WP_003078848.1 and WP_003081244.1).
- Acetyl-CoA + H+ + Malonyl-[acyl-carrier protein] => Acetoacetyl-ACP + CO2 + CoA in the cytosol. Beta-ketoacyl-ACP synthase (2) (EC 2.3.1.180), encoded by WP_003081244.1 or WP_003081397.1.
- Dodecanoyl-ACP (n-C12:0ACP) + 2 H+ + Malonyl-[acyl-carrier protein] + NADPH => (R)-3-Hydroxytetradecanoyl-[acyl-carrier protein] + Acyl carrier protein + CO2 + NADP+ in the cytosol. 3-hydroxy-myristoyl-ACP synthesis, encoded by WP_003079350.1 and WP_003081397.1.
- H+ + Malonyl-[acyl-carrier protein] => Acetyl-ACP + CO2 in the cytosol. Malonyl-ACP decarboxylase (EC 4.1.1.87), encoded by WP_003081397.1.